# Nicotinate and nicotinamide metabolism - Imperialibacter sp. tig00000051
KEGG pathway imp00760
Organism: Imperialibacter sp. tig00000051 (Prokaryotes > Bacteria > Bacteroidota > Imperialibacter)
Genes are placed on KEGG's reference pathway by orthology. The organism may not use every step.
Only part of this genome's gene assignments is listed here.
Class: Metabolism > Metabolism of cofactors and vitamins

## NAD biosynthesis, aspartate => quinolinate => NAD (module M00115, partly present)
Step 1: L-Aspartate => Iminoaspartate. Reaction R00481 or R07410 or R07407.
Step 2: Iminoaspartate => Quinolinate. Reaction R04292.
Step 3: Quinolinate => Nicotinate D-ribonucleotide. Nicotinate D-ribonucleotide + Diphosphate + CO2 <=> Quinolinate + 5-Phospho-alpha-D-ribose 1-diphosphate (R03348, EC 2.4.2.19). Catalysed by nicotinate-nucleotide pyrophosphorylase (carboxylating): nadC (ACMVP2_09120).
Step 4: Nicotinate D-ribonucleotide <=> Deamino-NAD+. ATP + Nicotinate D-ribonucleotide <=> Diphosphate + Deamino-NAD+ (R03005, EC 2.7.7.18). Catalysed by nicotinate-nucleotide adenylyltransferase: nadD (ACMVP2_05365).
Step 5: Deamino-NAD+ => NAD+. ATP + Deamino-NAD+ + L-Glutamine + H2O <=> AMP + Diphosphate + NAD+ + L-Glutamate (R00257, EC 6.3.5.1). Catalysed by NAD+ synthase (glutamine-hydrolysing): nadE (ACMVP2_17890).

## Further reactions
- Nicotinate D-ribonucleotide => Nicotinate D-ribonucleoside. Nicotinate D-ribonucleotide + H2O <=> Nicotinate D-ribonucleoside + Orthophosphate (R03346, EC 3.1.3.5). Catalysed by 5'/3'-nucleotidase: surE (ACMVP2_16540).
- Nicotinamide => Nicotinate. Nicotinamide + H2O <=> Nicotinate + Ammonia (R01268, EC 3.5.1.19). Catalysed by nicotinamidase/pyrazinamidase: pncA (ACMVP2_21760).
- Nicotinamide D-ribonucleotide <=> NAD+. ATP + Nicotinamide D-ribonucleotide <=> Diphosphate + NAD+ (R00137, EC 2.7.7.18). Catalysed by nicotinate-nucleotide adenylyltransferase: nadD.
- NAD+ <=> NADP+. NADPH + NAD+ + H+ <=> NADP+ + NADH + H+ (R13176, EC 7.1.1.1). Catalysed by proton-translocating NAD(P)+ transhydrogenase subunit beta: ACMVP2_17315.
- Nicotinamide D-ribonucleotide => Nicotinamide-beta-riboside. Nicotinamide D-ribonucleotide + H2O <=> Nicotinamide-beta-riboside + Orthophosphate (R02323, EC 3.1.3.5). Catalysed by 5'/3'-nucleotidase: surE.
